Aminoacyl-tRNA biosynthesis - Sulfurisphaera ohwakuensis
KEGG pathway soh00970
Organism: Sulfurisphaera ohwakuensis (Prokaryotes > Archaea > Thermoproteota > Sulfurisphaera)
Derived from the reference map by orthology, which does not show that the pathway is active here.
Class: Genetic Information Processing > Translation

Reactions:
  L-Tyrosine => L-Tyrosyl-tRNA(Tyr). ATP + L-Tyrosine + tRNA(Tyr) <=> AMP + Diphosphate + L-Tyrosyl-tRNA(Tyr) (R02918, EC 6.1.1.1). Catalysed by tyrosyl-tRNA synthetase: D1869_11375.
  L-Alanine => L-Alanyl-tRNA. ATP + L-Alanine + tRNA(Ala) <=> AMP + Diphosphate + L-Alanyl-tRNA (R03038, EC 6.1.1.7). Catalysed by alanyl-tRNA synthetase: D1869_07680, D1869_14445.
  L-Arginine => L-Arginyl-tRNA(Arg). ATP + L-Arginine + tRNA(Arg) <=> AMP + Diphosphate + L-Arginyl-tRNA(Arg) (R03646, EC 6.1.1.19). Catalysed by arginyl-tRNA synthetase: D1869_07295.
  L-Aspartate => L-Aspartyl-tRNA(Asn). ATP + L-Aspartate + tRNA(Asn) <=> AMP + Diphosphate + L-Aspartyl-tRNA(Asn) (R03647, EC 6.1.1.23). Catalysed by nondiscriminating aspartyl-tRNA synthetase: aspS (D1869_00530).
  L-Asparaginyl-tRNA(Asn) => L-Aspartyl-tRNA(Asn). L-Asparaginyl-tRNA(Asn) + L-Glutamate + Orthophosphate + ADP <=> L-Aspartyl-tRNA(Asn) + L-Glutamine + ATP + H2O (R04212, EC 6.3.5.6). Catalysed by aspartyl-tRNA(Asn)/glutamyl-tRNA(Gln) amidotransferase subunit A: D1869_02205, gatA (D1869_07420); aspartyl-tRNA(Asn)/glutamyl-tRNA(Gln) amidotransferase subunit B: gatB (D1869_00940); aspartyl-tRNA(Asn)/glutamyl-tRNA(Gln) amidotransferase subunit C: gatC (D1869_07425).
  L-Cysteine => L-Cysteinyl-tRNA(Cys). ATP + L-Cysteine + tRNA(Cys) <=> AMP + Diphosphate + L-Cysteinyl-tRNA(Cys) (R03650, EC 6.1.1.16). Catalysed by cysteinyl-tRNA synthetase: D1869_12340.
  Glutaminyl-tRNA => L-Glutamyl-tRNA(Gln). Glutaminyl-tRNA + L-Glutamate + Orthophosphate + ADP <=> L-Glutamyl-tRNA(Gln) + L-Glutamine + ATP + H2O (R03905, EC 6.3.5.7). Catalysed by aspartyl-tRNA(Asn)/glutamyl-tRNA(Gln) amidotransferase subunit A: D1869_02205, gatA; aspartyl-tRNA(Asn)/glutamyl-tRNA(Gln) amidotransferase subunit B: gatB; aspartyl-tRNA(Asn)/glutamyl-tRNA(Gln) amidotransferase subunit C: gatC; glutamyl-tRNA(Gln) amidotransferase subunit E: gatE (D1869_07320); glutamyl-tRNA(Gln) amidotransferase subunit D: gatD (D1869_07325).
  Glycine => Glycyl-tRNA(Gly). ATP + Glycine + tRNA(Gly) <=> AMP + Diphosphate + Glycyl-tRNA(Gly) (R03654, EC 6.1.1.14). Catalysed by glycyl-tRNA synthetase: glyS (D1869_01485).
  L-Histidine => L-Histidyl-tRNA(His). ATP + L-Histidine + tRNA(His) <=> AMP + Diphosphate + L-Histidyl-tRNA(His) (R03655, EC 6.1.1.21). Catalysed by histidyl-tRNA synthetase: D1869_01225.
  L-Isoleucine => L-Isoleucyl-tRNA(Ile). ATP + L-Isoleucine + tRNA(Ile) <=> AMP + Diphosphate + L-Isoleucyl-tRNA(Ile) (R03656, EC 6.1.1.5). Catalysed by isoleucyl-tRNA synthetase: D1869_01940.
  L-Leucine => L-Leucyl-tRNA. ATP + L-Leucine + tRNA(Leu) <=> AMP + Diphosphate + L-Leucyl-tRNA (R03657, EC 6.1.1.4). Catalysed by leucyl-tRNA synthetase: leuS (D1869_02995), leuS (D1869_08195).
  L-Lysine => L-Lysyl-tRNA. ATP + L-Lysine + tRNA(Lys) <=> AMP + Diphosphate + L-Lysyl-tRNA (R03658, EC 6.1.1.6). Catalysed by lysyl-tRNA synthetase, class II: lysS (D1869_11420).
  L-Methionine => L-Methionyl-tRNA. ATP + L-Methionine + tRNA(Met) <=> AMP + Diphosphate + L-Methionyl-tRNA (R03659, EC 6.1.1.10). Catalysed by methionyl-tRNA synthetase: D1869_08055.
  L-Phenylalanine => L-Phenylalanyl-tRNA(Phe). ATP + L-Phenylalanine + tRNA(Phe) <=> AMP + Diphosphate + L-Phenylalanyl-tRNA(Phe) (R03660, EC 6.1.1.20). Catalysed by phenylalanyl-tRNA synthetase alpha chain: D1869_07965; phenylalanyl-tRNA synthetase beta chain: D1869_07960.
  L-Proline => L-Prolyl-tRNA(Pro). ATP + L-Proline + tRNA(Pro) <=> AMP + Diphosphate + L-Prolyl-tRNA(Pro) (R03661, EC 6.1.1.15). Catalysed by prolyl-tRNA synthetase: D1869_08100.
  L-Serine => L-Seryl-tRNA(Ser). ATP + L-Serine + tRNA(Ser) <=> AMP + Diphosphate + L-Seryl-tRNA(Ser) (R03662, EC 6.1.1.11). Catalysed by seryl-tRNA synthetase: serS (D1869_08255).
  L-Threonine => L-Threonyl-tRNA(Thr). ATP + L-Threonine + tRNA(Thr) <=> AMP + Diphosphate + L-Threonyl-tRNA(Thr) (R03663, EC 6.1.1.3). Catalysed by threonyl-tRNA synthetase: D1869_06405.
  L-Tryptophan => L-Tryptophanyl-tRNA(Trp). ATP + L-Tryptophan + tRNA(Trp) <=> AMP + Diphosphate + L-Tryptophanyl-tRNA(Trp) (R03664, EC 6.1.1.2). Catalysed by tryptophanyl-tRNA synthetase: D1869_00295.
  L-Valine => L-Valyl-tRNA(Val). ATP + L-Valine + tRNA(Val) <=> AMP + Diphosphate + L-Valyl-tRNA(Val) (R03665, EC 6.1.1.9). Catalysed by valyl-tRNA synthetase: D1869_07130.
  L-Aspartate => L-Aspartyl-tRNA(Asp). tRNA(Asp) + L-Aspartate + ATP <=> L-Aspartyl-tRNA(Asp) + Diphosphate + AMP (R05577, EC 6.1.1.23). Catalysed by nondiscriminating aspartyl-tRNA synthetase: aspS.
  L-Glutamate => L-Glutamyl-tRNA(Glu). tRNA(Glu) + L-Glutamate + ATP <=> L-Glutamyl-tRNA(Glu) + Diphosphate + AMP (R05578, EC 6.1.1.17). Catalysed by glutamyl-tRNA synthetase: D1869_08005.
  L-Serine => L-Seryl-tRNA(Sec). ATP + L-Serine + tRNA(Sec) <=> AMP + Diphosphate + L-Seryl-tRNA(Sec) (R08218, EC 6.1.1.11). Catalysed by seryl-tRNA synthetase: serS.

Other genes on the map:
  D1869_01070: tRNA-Ala [K14218]
  D1869_06540: tRNA-Ala [K14218]
  D1869_11970: tRNA-Ala [K14218]
  D1869_01125: tRNA-Arg [K14219]
  D1869_07300: tRNA-Arg [K14219]
  D1869_07670: tRNA-Arg [K14219]
  D1869_08020: tRNA-Arg [K14219]
  D1869_12415: tRNA-Arg [K14219]
  D1869_12265: tRNA-Asn [K14220]
  D1869_00510: tRNA-Cys [K14222]
  D1869_00040: tRNA-Gln [K14223]
  D1869_07645: tRNA-Gln [K14223]
  D1869_00255: tRNA-Glu [K14224]
  D1869_01455: tRNA-Glu [K14224]
  D1869_01760: tRNA-Gly [K14225]
  D1869_09645: tRNA-Gly [K14225]
  D1869_12065: tRNA-Gly [K14225]
  D1869_00775: tRNA-His [K14226]
  D1869_06435: tRNA-Ile [K14227]
  D1869_01365: tRNA-Leu [K14228]
  D1869_02090: tRNA-Leu [K14228]
  D1869_02105: tRNA-Leu [K14228]
  D1869_02230: tRNA-Leu [K14228]
  D1869_07560: tRNA-Leu [K14228]
  D1869_00375: tRNA-Lys [K14229]
  D1869_00400: tRNA-Lys [K14229]
  D1869_00820: tRNA-Met [K14230]
  D1869_01315: tRNA-Ile [K14230]
  D1869_07585: tRNA-Met [K14230]
  D1869_01770: tRNA-Phe [K14231]
  D1869_06630: tRNA-Pro [K14232]
  D1869_11490: tRNA-Pro [K14232]
  D1869_11965: tRNA-Pro [K14232]
  D1869_00845: tRNA-Ser [K14233]
  D1869_01360: tRNA-Ser [K14233]
  D1869_01745: tRNA-Ser [K14233]
  D1869_11270: tRNA-Ser [K14233]
  D1869_00975: tRNA-Thr [K14234]
  D1869_06385: tRNA-Thr [K14234]
  D1869_06980: tRNA-Thr [K14234]
  D1869_11425: tRNA-Trp [K14235]
  D1869_01320: tRNA-Tyr [K14236]
  D1869_00500: tRNA-Val [K14237]
  D1869_01295: tRNA-Val [K14237]
  D1869_01330: tRNA-Val [K14237]
